L-proline degradation into L-glutamate in Vibrio brasiliensis LMG 20546

Class: Amino-acid degradation. Proteins placed by automatic annotation (unreviewed entries).

Sub-pathway: L-glutamate from L-proline
Step 2 of 2: L-glutamate gamma-semialdehyde dehydrogenase (EC 1.2.1.88); proline dehydrogenase (EC 1.5.5.2). Genes: VIBR0546_06982 (E8LXI4)
  L-glutamate 5-semialdehyde + NAD(+) + H2O = L-glutamate + NADH + 2 H(+) [RHEA:30235]
  L-proline + a quinone = (S)-1-pyrroline-5-carboxylate + a quinol + H(+) [RHEA:23784]
